ADP-L-glycero-beta-D-manno-heptose biosynthesis in Oceanisphaera arctica

Class: Nucleotide-sugar biosynthesis. Proteins placed by automatic annotation (unreviewed entries).

Sub-pathway: ADP-L-glycero-beta-D-manno-heptose from D-glycero-beta-D-manno-heptose 7-phosphate
Step 3 of 4: D-glycero-beta-D-manno-heptose 1-phosphate adenylyltransferase (EC 2.7.7.70); D-glycero-beta-D-manno-heptose-7-phosphate kinase (EC 2.7.1.167). Genes: hldE (UN63_05305, A0A2P5TPA7)
  D-glycero-beta-D-manno-heptose 1-phosphate + ATP + H(+) = ADP-D-glycero-beta-D-manno-heptose + diphosphate [RHEA:27465]
  D-glycero-beta-D-manno-heptose 7-phosphate + ATP = D-glycero-beta-D-manno-heptose 1,7-bisphosphate + ADP + H(+) [RHEA:27473]
Step 4 of 4: ADP-glyceromanno-heptose 6-epimerase (EC 5.1.3.20). Genes: hldD (UN63_11695, A0A2P5TKI7)
  ADP-D-glycero-beta-D-manno-heptose = ADP-L-glycero-beta-D-manno-heptose [RHEA:17577]
